# FGF3
Organism: Macaca mulatta

Receptors in cell-cell communication lists:
1. FGFR1: listed by ConnectomeDB2025; inferred from the human pair; PMID 7592624, 8663044
2. FGFR2: listed by ConnectomeDB2025; inferred from the human pair; PMID 7592624, 8663044
3. FGFRL1: listed by ConnectomeDB2025; inferred from the human pair; PMID 19920134